Phosphatidylglycerol biosynthesis in Lawsonibacter hominis

Class: Phospholipid metabolism. Proteins placed by automatic annotation (unreviewed entries).

Sub-pathway: phosphatidylglycerol from CDP-diacylglycerol
Step 1 of 2: CDP-diacylglycerol--glycerol-3-phosphate 1-phosphatidyltransferase (EC 2.7.8.5). Genes: pgsA (H8S57_01145, A0A8J6M474), H8S57_01675 (A0A8J6M4F6)
  a CDP-1,2-diacyl-sn-glycerol + sn-glycerol 3-phosphate = a 1,2-diacyl-sn-glycero-3-phospho-(1'-sn-glycero-3'-phosphate) + CMP + H(+) [RHEA:12593]
